Coenzyme A biosynthesis in Pseudomonas meliae

Class: Cofactor biosynthesis. Proteins placed by automatic annotation (unreviewed entries).

Sub-pathway: CoA from (R)-pantothenate
Step 1 of 5: pantothenate kinase (EC 2.7.1.33). Genes: coaX (ALO64_02303, A0A0P9V2Z8)
  (R)-pantothenate + ATP = (R)-4'-phosphopantothenate + ADP + H(+) [RHEA:16373]
Step 3 of 5: phosphopantothenoylcysteine decarboxylase (EC 4.1.1.36); phosphopantothenate--cysteine ligase (CTP) (EC 6.3.2.5). Genes: coaBC (ALO64_01715, A0A0P9V2X0)
  N-[(R)-4-phosphopantothenoyl]-L-cysteine + H(+) = (R)-4'-phosphopantetheine + CO2 [RHEA:16793]
  (R)-4'-phosphopantothenate + L-cysteine + CTP = N-[(R)-4-phosphopantothenoyl]-L-cysteine + CMP + diphosphate + H(+) [RHEA:19397]
Step 4 of 5: pantetheine-phosphate adenylyltransferase (EC 2.7.7.3). Genes: coaD (ALO64_05105, A0A0P9XEC6)
  (R)-4'-phosphopantetheine + ATP + H(+) = 3'-dephospho-CoA + diphosphate [RHEA:19801]
Step 5 of 5: dephospho-CoA kinase (EC 2.7.1.24). Genes: coaE (ALO64_02260, A0A0P9UQ26)
  3'-dephospho-CoA + ATP = ADP + CoA + H(+) [RHEA:18245]
